Organism: Nocardioides cavernae. Proteins placed by automatic annotation (unreviewed entries).

Other members. Genes: F4692_003582 (A0A7Y9H5R5)

Pathway: staphyloxanthin biosynthesis (carotenoid biosynthesis) in Nocardioides cavernae.
